Protein lipoylation via endogenous pathway in Nitratireductor indicus C115

Class: Protein modification. Proteins placed by automatic annotation (unreviewed entries).

Sub-pathway: protein N(6)-(lipoyl)lysine from octanoyl-[acyl-carrier-protein]
Step 1 of 2: lipoyl(octanoyl) transferase (EC 2.3.1.181). Genes: lipB (NA8A_08379, K2NXP3)
  octanoyl-[ACP] + L-lysyl-[protein] = N(6)-octanoyl-L-lysyl-[protein] + holo-[ACP] + H(+) [RHEA:17665]
Step 2 of 2: lipoyl synthase (EC 2.8.1.8). Genes: lipA (NA8A_02600, K2P8Z2)
  [[Fe-S] cluster scaffold protein carrying a second [4Fe-4S](2+) cluster] + N(6)-octanoyl-L-lysyl-[protein] + 2 oxidized [2Fe-2S]-[ferredoxin] + 2 S-adenosyl-L-methionine + 4 H(+) = [[Fe-S] cluster scaffold protein] + N(6)-[(R)-dihydrolipoyl]-L-lysyl-[protein] + 4 Fe(3+) + 2 hydrogen sulfide + 2 5'-deoxyadenosine + 2 L-methionine + 2 reduced [2Fe-2S]-[ferredoxin] [RHEA:16585]
